Arginine and proline metabolism - Pyricularia grisea
KEGG pathway pgri00330
Organism: Pyricularia grisea (Eukaryotes > Fungi > Ascomycetes > Sordariomycetes)
The steps and any description are KEGG's general ones. This genome's genes are matched to them by orthology.
Class: Metabolism > Amino acid metabolism

Proline biosynthesis, glutamate => proline (module M00015, complete in this genome):
1. L-Glutamate => L-Glutamyl 5-phosphate. ATP + L-Glutamate <=> ADP + L-Glutamyl 5-phosphate (R00239, EC 2.7.2.11). Catalysed by glutamate 5-kinase: PgNI_08869.
2. L-Glutamyl 5-phosphate => L-Glutamate 5-semialdehyde. L-Glutamate 5-semialdehyde + Orthophosphate + NADP+ <=> L-Glutamyl 5-phosphate + NADPH + H+ (R03313, EC 1.2.1.41). Catalysed by glutamate-5-semialdehyde dehydrogenase: PgNI_01548.
3. L-Glutamate 5-semialdehyde <=> (S)-1-Pyrroline-5-carboxylate. L-Glutamate 5-semialdehyde <=> (S)-1-Pyrroline-5-carboxylate + H2O (R03314). Non-enzymatic.
4. (S)-1-Pyrroline-5-carboxylate <=> L-Proline. L-Proline + NADP+ <=> (S)-1-Pyrroline-5-carboxylate + NADPH + H+ (R01251, EC 1.5.1.2). Catalysed by pyrroline-5-carboxylate reductase: PgNI_05484, PgNI_09858, PgNI_11118.

Polyamine biosynthesis, arginine => ornithine => putrescine (module M00134, complete in this genome):
1. L-Arginine => L-Ornithine. L-Arginine + H2O <=> L-Ornithine + Urea (R00551, EC 3.5.3.1). Catalysed by arginase: PgNI_09093.
2. L-Ornithine => Putrescine. L-Ornithine <=> Putrescine + CO2 (R00670, EC 4.1.1.17). Catalysed by ornithine decarboxylase: PgNI_05585.

Proline metabolism (module M00972, partly present):
1. L-Ornithine <=> L-Glutamate 5-semialdehyde. L-Ornithine + 2-Oxoglutarate <=> L-Glutamate 5-semialdehyde + L-Glutamate (R00667, EC 2.6.1.13). Catalysed by ornithine--oxo-acid transaminase: PgNI_09838.
2. L-Glutamate 5-semialdehyde <=> (S)-1-Pyrroline-5-carboxylate. L-Glutamate 5-semialdehyde <=> (S)-1-Pyrroline-5-carboxylate + H2O (R03314). Non-enzymatic.
3. (S)-1-Pyrroline-5-carboxylate <=> L-Proline. L-Proline + NAD+ <=> (S)-1-Pyrroline-5-carboxylate + NADH + H+ (R01248, EC 1.5.1.2). Catalysed by pyrroline-5-carboxylate reductase: PgNI_05484, PgNI_09858, PgNI_11118. Alternatively: Reaction R01251 (PgNI_05484, PgNI_09858, PgNI_11118), as in step 4 of module M00015.
4. L-Proline => (S)-1-Pyrroline-5-carboxylate. Reaction R01253. No gene is listed for this step.

Polyamine biosynthesis, arginine => agmatine => putrescine => spermidine (module M00133, partly present):
1. L-Arginine => Agmatine. Reaction R00566. No gene is listed for this step.
2. Agmatine => Putrescine. Reaction R01157. No gene is listed for this step.
3. New starting compound: S-Adenosyl-L-methionine => S-Adenosylmethioninamine. S-Adenosyl-L-methionine + H+ <=> S-Adenosylmethioninamine + CO2 (R00178, EC 4.1.1.50). Catalysed by S-adenosylmethionine decarboxylase: PgNI_02657.
4. S-Adenosylmethioninamine + Putrescine => Spermidine. S-Adenosylmethioninamine + Putrescine <=> 5'-Methylthioadenosine + Spermidine (R01920, EC 2.5.1.16). Catalysed by spermidine synthase: PgNI_01662.

GABA biosynthesis, eukaryotes, putrescine => GABA (module M00135, partly present):
1. Putrescine => N-Acetylputrescine. Reaction R01156. No gene is listed for this step.
2. N-Acetylputrescine => N4-Acetylaminobutanal. N-Acetylputrescine + H2O + Oxygen <=> N4-Acetylaminobutanal + Ammonia + Hydrogen peroxide (R04025, EC 1.4.3.4). Catalysed by monoamine oxidase: PgNI_06706, PgNI_02817.
3. N4-Acetylaminobutanal => 4-Acetamidobutanoate. N4-Acetylaminobutanal + NAD+ + H2O <=> 4-Acetamidobutanoate + NADH + H+ (R05050, EC 1.2.1.3). Catalysed by aldehyde dehydrogenase (NAD+): PgNI_07035, PgNI_08575, PgNI_09206, PgNI_00985, PgNI_01295.
4. 4-Acetamidobutanoate => 4-Aminobutanoate. Reaction R01987. No gene is listed for this step.

Further reactions:
* L-Glutamate 5-semialdehyde => L-Glutamate. L-Glutamate 5-semialdehyde + NADP+ + H2O <=> L-Glutamate + NADPH + H+ (R13148, EC 1.2.1.88). Catalysed by 1-pyrroline-5-carboxylate dehydrogenase: PgNI_11757.
* 4-Guanidinobutanamide => 4-Guanidinobutanoate. 4-Guanidinobutanamide + H2O <=> 4-Guanidinobutanoate + Ammonia (R03180, EC 3.5.1.4). Catalysed by amidase: PgNI_06709, PgNI_11249, PgNI_00538, PgNI_00576, PgNI_02847, PgNI_05345.
* 4-Aminobutyraldehyde => 4-Aminobutanoate. 4-Aminobutyraldehyde + NADP+ + H2O <=> 4-Aminobutanoate + NADPH + H+ (R01986, EC 1.2.1.3). Catalysed by aldehyde dehydrogenase (NAD+): PgNI_07035, PgNI_08575, PgNI_09206, PgNI_00985, PgNI_01295.
* 4-Aminobutyraldehyde => 4-Aminobutanoate. 4-Aminobutyraldehyde + NAD+ + H2O <=> 4-Aminobutanoate + NADH + H+ (R02549, EC 1.2.1.3). Catalysed by aldehyde dehydrogenase (NAD+): PgNI_07035, PgNI_08575, PgNI_09206, PgNI_00985, PgNI_01295.
* L-Glutamate 5-semialdehyde => L-Glutamate. L-Glutamate 5-semialdehyde + NAD+ + H2O <=> L-Glutamate + NADH + H+ (R00245, EC 1.2.1.88). Catalysed by 1-pyrroline-5-carboxylate dehydrogenase: PgNI_11757.
* (S)-1-Pyrroline-5-carboxylate => L-Glutamate. (S)-1-Pyrroline-5-carboxylate + NAD+ + 2 H2O <=> L-Glutamate + NADH + H+ (R00707, EC 1.2.1.88). Catalysed by 1-pyrroline-5-carboxylate dehydrogenase: PgNI_11757.
* L-Proline => Hydroxyproline. L-Proline + 2-Oxoglutarate + Oxygen <=> Hydroxyproline + Succinate + CO2 (R01252, EC 1.14.11.2). Catalysed by prolyl 4-hydroxylase: PgNI_07582, PgNI_09970, PgNI_04426.
* L-1-Pyrroline-3-hydroxy-5-carboxylate => Hydroxyproline. Hydroxyproline + NAD+ <=> L-1-Pyrroline-3-hydroxy-5-carboxylate + NADH + H+ (R03291, EC 1.5.1.2). Catalysed by pyrroline-5-carboxylate reductase: PgNI_05484, PgNI_09858, PgNI_11118.
* L-1-Pyrroline-3-hydroxy-5-carboxylate => Hydroxyproline. Hydroxyproline + NADP+ <=> L-1-Pyrroline-3-hydroxy-5-carboxylate + NADPH + H+ (R03293, EC 1.5.1.2). Catalysed by pyrroline-5-carboxylate reductase: PgNI_05484, PgNI_09858, PgNI_11118.
* L-4-Hydroxyglutamate semialdehyde => L-erythro-4-Hydroxyglutamate. L-erythro-4-Hydroxyglutamate + NADH + H+ <=> L-4-Hydroxyglutamate semialdehyde + NAD+ + H2O (R05051, EC 1.2.1.88). Catalysed by 1-pyrroline-5-carboxylate dehydrogenase: PgNI_11757.
* L-erythro-4-Hydroxyglutamate => (4R)-4-Hydroxy-2-oxoglutarate. L-erythro-4-Hydroxyglutamate + 2-Oxoglutarate <=> (4R)-4-Hydroxy-2-oxoglutarate + L-Glutamate (R05052, EC 2.6.1.1). Catalysed by aspartate aminotransferase, cytoplasmic: PgNI_06734, PgNI_01233; aspartate aminotransferase, mitochondrial: PgNI_00958.
* (4R)-4-Hydroxy-2-oxoglutarate => Glyoxylate + Pyruvate. (4R)-4-Hydroxy-2-oxoglutarate <=> Pyruvate + Glyoxylate (R00471, EC 4.1.3.16). Catalysed by 4-hydroxy-2-oxoglutarate aldolase: PgNI_09163, PgNI_09179, PgNI_09601, PgNI_02808.
* L-1-Pyrroline-3-hydroxy-5-carboxylate => L-erythro-4-Hydroxyglutamate. L-1-Pyrroline-3-hydroxy-5-carboxylate + NAD+ + 2 H2O <=> L-erythro-4-Hydroxyglutamate + NADH + H+ (R04444, EC 1.2.1.88). Catalysed by 1-pyrroline-5-carboxylate dehydrogenase: PgNI_11757.
* L-1-Pyrroline-3-hydroxy-5-carboxylate => L-erythro-4-Hydroxyglutamate. L-1-Pyrroline-3-hydroxy-5-carboxylate + NADP+ + 2 H2O <=> L-erythro-4-Hydroxyglutamate + NADPH + H+ (R04445, EC 1.2.1.88). Catalysed by 1-pyrroline-5-carboxylate dehydrogenase: PgNI_11757.
* D-Proline => 1-Pyrroline-2-carboxylate. D-Proline + Oxygen <=> 1-Pyrroline-2-carboxylate + Hydrogen peroxide (R02894, EC 1.4.3.3). Catalysed by D-amino-acid oxidase: PgNI_03563.

Other genes on the map:
* PgNI_06446: hypothetical protein [K25365; EC 3.5.3.7, 3.5.3.10]
* PgNI_08648: uncharacterized protein [K25365; EC 3.5.3.7, 3.5.3.10]
* PgNI_08886: uncharacterized protein [K25365; EC 3.5.3.7, 3.5.3.10]

Modules complete in this genome:
* Polyamine biosynthesis, arginine => ornithine => putrescine (M00134)
* Proline biosynthesis, glutamate => proline (M00015)
